Organism: Poecilia formosa. Proteins placed by automatic annotation (unreviewed entries).

Sub-pathway: L-serine from 3-phospho-D-glycerate
Step 1 of 3: phosphoglycerate dehydrogenase (EC 1.1.1.95). Genes: ENSPFOG00000009495.2 (A0A087XUV4)
  (2R)-3-phosphoglycerate + NAD(+) = 3-phosphooxypyruvate + NADH + H(+) [RHEA:12641]
Step 2 of 3: phosphoserine transaminase (EC 2.6.1.52). Genes: ENSPFOG00000011515.1 (A0A087Y0K3)
  O-phospho-L-serine + 2-oxoglutarate = 3-phosphooxypyruvate + L-glutamate [RHEA:14329]
  4-(phosphooxy)-L-threonine + 2-oxoglutarate = (R)-3-hydroxy-2-oxo-4-phosphooxybutanoate + L-glutamate [RHEA:16573]
Step 3 of 3: phosphoserine phosphatase (EC 3.1.3.3). Genes: ENSPFOG00000015510.2 (A0A087YC19)
  O-phospho-D-serine + H2O = D-serine + phosphate [RHEA:24873]
  O-phospho-L-serine + H2O = L-serine + phosphate [RHEA:21208]

Pathway: L-serine biosynthesis (amino-acid biosynthesis) in Poecilia formosa.
